Minicystis-rosea (paromita98/RECONSTRUCTION-OF-GENOME-SCALE-METABOLIC-MODEL): thiazole component of thiamine diphosphate biosynthesis I
Organism: Minicystis rosea
6 reactions and 5 genes.

- Pyruvate + H+ + Glyceraldehyde3-phosphate → CO2 + 1-deoxy-D-xylulose5-phosphate in the cytosol. 1-Deoxy-D-xylulose-5-phosphate pyruvate-lyase (carboxylating) (EC 2.2.1.7, 4.1.3.37), no gene assigned.
- 1-deoxy-D-xylulose5-phosphate + Iminoglycine + C-terminal Gly-NH-CH(2)-C(O)SH residue → 2 H2O + C-terminal Gly-Gly residue + (2R,5Z)-4-methyl-5-[2-(phosphonatooxy)ethylidene]-2,5-dihydro-1,3-thiazole-2-carboxylate in the cytosol. thiazole synthase (EC 2.8.1.10), encoded by NZ_CP016211_1_2806319_2807083.
- ATP + C-terminal Gly-Gly residue → PPi + Adenylated-ThiS-Proteins in the cytosol. ATP:[ThiS] adenylyltransferase (EC 2.7.7.73), no gene assigned.
- 2 Reducedferredoxin + a ThiI persulfide + Adenylated-ThiS-Proteins → AMP + 2 Oxidizedferredoxin + a [ThiI sulfur-carrier protein]-L-cysteine + C-terminal Gly-NH-CH(2)-C(O)SH residue in the cytosol. RXN-9788 (EC 2.8.1.7), encoded by NZ_CP016211_1_12261309_12262523 or NZ_CP016211_1_5013524_5012442 or NZ_CP016211_1_8951074_8949878.
- L-Cysteine + a [ThiI sulfur-carrier protein]-L-cysteine → L-Alanine + a ThiI persulfide in the cytosol. RXN-9787 (EC 2.8.1.7), encoded by NZ_CP016211_1_12261309_12262523 or NZ_CP016211_1_5013524_5012442 or NZ_CP016211_1_8951074_8949878.
- NADPH + S-Adenosyl-L-methionine + L-Tyrosine → H+ + NADP + L-Methionine + p-Cresol + 5'-Deoxyadenosine + Iminoglycine in the cytosol. 2-iminoacetate synthase (EC 4.1.99.19), encoded by NZ_CP016211_1_5567397_5566375.

Genes: NZ_CP016211_1_12261309_12262523, NZ_CP016211_1_5013524_5012442, NZ_CP016211_1_8951074_8949878, NZ_CP016211_1_2806319_2807083, NZ_CP016211_1_5567397_5566375